3,4-dihydroxybenzoate biosynthesis in Streptomyces adustus

Class: Aromatic compound metabolism. Proteins placed by automatic annotation (unreviewed entries).

Sub-pathway: 3,4-dihydroxybenzoate from 3-dehydroquinate
Step 2 of 2: 3-dehydroshikimate dehydratase (EC 4.2.1.118). Genes: FNH09_20085 (A0A5N8VHL7)
  3-dehydroshikimate = 3,4-dihydroxybenzoate + H2O [RHEA:24848]
